XMP biosynthesis via de novo pathway in Rudanella paleaurantiibacter

Class: Purine metabolism. Proteins placed by automatic annotation (unreviewed entries).

Sub-pathway: XMP from IMP
Step 1 of 1: IMP dehydrogenase (EC 1.1.1.205). Genes: guaB (F5984_10585, A0A7J5U117)
  IMP + NAD(+) + H2O = XMP + NADH + H(+) [RHEA:11708]
